# Protein export - Prevotella herbatica
KEGG pathway pher03060
Organism: Prevotella herbatica (Prokaryotes > Bacteria > Bacteroidota > Prevotella)
Genes are placed on KEGG's reference pathway by orthology. The organism may not use every step.
Class: Genetic Information Processing > Folding, sorting and degradation

The protein export is the active transport of proteins from the cytoplasm to the exterior of the cell, or to the periplasmic compartment in Gram-negative bacteria. The sec dependent pathway is the general protein export system that transports newly synthesized proteins into or across the cell membrane. The translocation channel is formed from a conserved trimeric membrane protein complex, called the Sec61/SecY complex. The twin-arginine translocation (Tat) pathway is another protein transport system that transports folded proteins in bacteria, archaea, and chloroplasts. Many Tat systems comprise three functionally different membrane proteins, TatA, TatB, and TatC, but TatA and TatE seem to have overlapping functions, with TatA having by far the more important role.

Genes:
- secY (prwr041_08240): protein translocase subunit SecY [K03076]
- secE (prwr041_08570): protein translocase subunit SecE [K03073]
- prwr041_02430: preprotein translocase subunit SecG [K03075]
- prwr041_09860: protein translocase subunit SecDF [K12257]
- prwr041_22870: preprotein translocase subunit YajC [K03210]
- yidC (prwr041_00490): membrane protein insertase YidC [K03217]
- secA (prwr041_01100): protein translocase subunit SecA [K03070; EC 7.4.2.8]
- ffh (prwr041_01610): signal recognition particle protein [K03106; EC 3.6.5.4]
- ftsY (prwr041_23730): signal recognition particle receptor FtsY [K03110]
- prwr041_10500: hypothetical protein [K03100; EC 3.4.21.89]
- prwr041_10510: signal peptidase I [K03100; EC 3.4.21.89]
- lspA (prwr041_00250): lipoprotein signal peptidase [K03101; EC 3.4.23.36]
- prwr041_24630: S24/S26 family peptidase [K13280; EC 3.4.21.89]
